Organism: Corynebacterium diphtheriae NCTC11397, genome GCF_001457455.1 (Actinomycetota); 3 of 4 orthologous groups of one pathway present.

- ProB, Glutamate 5-kinase (COG0263; EC 2.7.2.11): AT687_RS08620 (WP_014316980.1, 376 aa)
- ProA, Gamma-glutamyl phosphate reductase (COG0014; EC 1.2.1.41): AT687_RS08615 (WP_014319255.1, 430 aa)
- ProC, Pyrroline-5-carboxylate reductase (COG0345; EC 1.5.1.2): AT687_RS01530 (WP_041740425.1, 267 aa)
Not found in this genome: OCDMu (COG2423)

Pathway or system: Proline biosynthesis.
